Organism: Arabidopsis thaliana
Source: MapMan bin assignment (MapMan store resource 532)

Genes assigned to this bin (1):
- COP13 (Proteasome component (PCI) domain protein)

MapMan bin: Protein homeostasis > ubiquitin-proteasome system > ubiquitin-fold protein deconjugation > RUB deconjugation > COP9 signalosome complex > component CSN3
Identifier: 19.2.3.3.1.3
Parent bin: Protein homeostasis > ubiquitin-proteasome system > ubiquitin-fold protein deconjugation > RUB deconjugation > COP9 signalosome complex
